Organism: Homo sapiens
Modification: phosphorylation
Evidence: text mining, prediction, high-throughput screens or automatic expansion of pathway diagrams; not curated as such by hand; the effect may be indirect

Proteins and sites reported downstream:
[this protein]: Thr37 [REACH; PMID 26572924]; Thr46 [REACH; PMID 26572924]; Ser65 [REACH; PMID 21723507, 26434594]; Thr70 [REACH; PMID 28675664]
GSK3B: Ser21 [REACH; PMID 19401591]; Ser66 [REACH; PMID 25078664]
MTOR: Ser2448 [REACH, Sparser; PMID 18577697, 20577146, 28283035, 33671235]; Ser2481 [Sparser; PMID 20577146]
RPS6: Ser6 [REACH; PMID 26849807, 32781001]; Ser240 [REACH; PMID 25423127]; Ser244 [REACH; PMID 25423127]
RPS6KB1: Ser40 [REACH; PMID 22210321]; Ser394 [REACH; PMID 30855348]; Thr412 [REACH; PMID 25423127, 26849807]; Thr444 [REACH; PMID 25423127]; Ser447 [REACH; PMID 25423127]

Upstream protein: EIF4EBP1
Protein name: Eukaryotic translation initiation factor 4E-binding protein 1